Organism: Glycine max
Source: MapMan bin assignment (MapMan store resource 533)

Genes assigned to this bin (12):
glyma.03g227800 PIF4B LOC100784531 PIF4A LOC102659557 LOC100820151 LOC100797225 LOC100800166 LOC100792121 LOC100794974 LOC102665366 LOC100788491

MapMan bin: External stimuli response > light > red/far red light > transcriptional regulator (PIF)
Identifier: 26.1.1.8
Parent bin: External stimuli response > light > red/far red light
